A KEGG organism pathway
Organism: Arachidicoccus ginsenosidimutans (Prokaryotes > Bacteria > Bacteroidota > Arachidicoccus)
Genes are placed on KEGG's reference pathway by orthology. The organism may not use every step.
Only part of this genome's gene assignments is listed here.

## Reactions
* Glycine => L-Serine. 5,10-Methylenetetrahydrofolate + Glycine + H2O <=> Tetrahydrofolate + L-Serine (R00945, EC 2.1.2.1). Catalysed by glycine hydroxymethyltransferase: glyA (A9P82_07285).
* Hydroxypyruvate => D-Glycerate. D-Glycerate + NAD+ <=> Hydroxypyruvate + NADH + H+ (R01388, EC 1.1.1.26). Catalysed by glyoxylate reductase: A9P82_12845.
* Glycine => Ammonia. Glycine + Tetrahydrofolate + NAD+ <=> 5,10-Methylenetetrahydrofolate + Ammonia + CO2 + NADH + H+ (R01221, EC 1.4.1.27). Catalysed by dihydrolipoyl dehydrogenase: A9P82_03070; glycine cleavage system T protein (aminomethyltransferase): A9P82_11330.
* Acetyl-CoA + Oxaloacetate <=> Citrate. Citrate + CoA <=> Acetyl-CoA + H2O + Oxaloacetate (R00351, EC 2.3.3.1). Catalysed by citrate synthase: A9P82_09155.
* Citrate <=> cis-Aconitate. Citrate <=> cis-Aconitate + H2O (R01325, EC 4.2.1.3). Catalysed by aconitate hydratase A / 2-methylisocitrate dehydratase: A9P82_00505.
* cis-Aconitate <=> Isocitrate. Isocitrate <=> cis-Aconitate + H2O (R01900, EC 4.2.1.3). Catalysed by aconitate hydratase A / 2-methylisocitrate dehydratase: A9P82_00505.
* Glycolate <=> Glyoxylate. Glycolate + NAD+ <=> Glyoxylate + NADH + H+ (R00717, EC 1.1.1.26). Catalysed by glyoxylate reductase: A9P82_12845.
* L-Glutamate => L-Glutamine. ATP + L-Glutamate + Ammonia <=> ADP + Orthophosphate + L-Glutamine (R00253, EC 6.3.1.2). Catalysed by glutamine synthetase: A9P82_12235.
* Hydroxypyruvate <=> 2-Hydroxy-3-oxopropanoate (R01394, EC 5.3.1.22). Catalysed by hydroxypyruvate isomerase: A9P82_10780.
* Acetate => Acetyl-CoA. ATP + Acetate + CoA <=> AMP + Diphosphate + Acetyl-CoA (R00235, EC 6.2.1.1). Catalysed by acetyl-CoA synthetase: A9P82_11700.
* 4-Hydroxy-2-oxoglutarate <=> Pyruvate + Glyoxylate (R00470, EC 4.1.3.42). Catalysed by 2-dehydro-3-deoxyphosphogluconate aldolase / (4S)-4-hydroxy-2-oxoglutarate aldolase: A9P82_03190.

This pathway is Glyoxylate and dicarboxylate metabolism - Arachidicoccus ginsenosidimutans.
KEGG pathway arb00630
Class: Metabolism > Carbohydrate metabolism
